Organism: Microbacterium ginsengiterrae. Proteins placed by automatic annotation (unreviewed entries).

Member: aconitate hydratase (EC 4.2.1.3). Genes: HD600_002707 (A0A7W9CEM2)
  citrate = D-threo-isocitrate [RHEA:10336]
Member: methylisocitrate lyase (EC 4.1.3.30). Genes: HD600_000869 (A0A7W9CB62)
  (2S,3R)-3-hydroxybutane-1,2,3-tricarboxylate = pyruvate + succinate [RHEA:16809]
Member: 3-isopropylmalate dehydratase (EC 4.2.1.33). Genes: leuC (HD600_002504, A0A7W9CE76)
  (2R,3S)-3-isopropylmalate = (2S)-2-isopropylmalate [RHEA:32287]

Pathway: propanoate degradation (organic acid metabolism) in Microbacterium ginsengiterrae.
